Organism: Microsporum canis CBS 113480. Proteins placed by automatic annotation (unreviewed entries).

Sub-pathway: protein N(6)-(lipoyl)lysine from octanoyl-[acyl-carrier-protein]
Step 1 of 2: lipoyl(octanoyl) transferase (EC 2.3.1.181). Genes: MCYG_08137 (C5FZL5)
  octanoyl-[ACP] + L-lysyl-[protein] = N(6)-octanoyl-L-lysyl-[protein] + holo-[ACP] + H(+) [RHEA:17665]

Pathway: protein lipoylation via endogenous pathway (protein modification) in Microsporum canis CBS 113480.
